Organism: Solanum lycopersicum
Source: MapMan bin assignment (MapMan store resource 539)

Genes assigned to this bin (2):
- LOC101245021 (uncharacterized LOC101245021)
- LOC101259292 (uncharacterized LOC101259292)

MapMan bin: Protein translocation > endoplasmic reticulum > co-translational insertion system > Sec61 subcomplex > subunit alpha
Identifier: 23.3.1.3.1
Parent bin: Protein translocation > endoplasmic reticulum > co-translational insertion system > Sec61 subcomplex
